Organism: Anaerofustis stercorihominis DSM 17244. Proteins placed by automatic annotation (unreviewed entries).

Sub-pathway: formate from pyruvate
Step 1 of 1: formate C-acetyltransferase (EC 2.3.1.54). Genes: pflB (ANASTE_00904, B1C847)
  formate + acetyl-CoA = pyruvate + CoA [RHEA:11844]

Pathway: pyruvate fermentation (fermentation) in Anaerofustis stercorihominis DSM 17244.
